DUMP biosynthesis in Caulobacter endophyticus

Class: Pyrimidine metabolism. Proteins placed by automatic annotation (unreviewed entries).

Sub-pathway: dUMP from dCTP (dUTP route)
Step 2 of 2: dUTP diphosphatase (EC 3.6.1.23). Genes: dut (DDF67_23250, A0A2T9JFA4)
  dUTP + H2O = dUMP + diphosphate + H(+) [RHEA:10248]
